A KEGG organism pathway
Organism: Rossellomorea vietnamensis (Prokaryotes > Bacteria > Bacilli > Rossellomorea)
The steps and any description are KEGG's general ones. This genome's genes are matched to them by orthology.

[Genes]
recJ (FHE72_15745): single-stranded-DNA-specific exonuclease RecJ [K07462; EC 3.1.-.-]
ssb (FHE72_22205): single-stranded DNA-binding protein [K03111]
ssb (FHE72_23295): single-stranded DNA-binding protein [K03111]
recF (FHE72_00020): DNA replication/repair protein RecF [K03629]
recO (FHE72_15195): DNA repair protein RecO [K03584]
recR (FHE72_00170): recombination protein RecR [K06187]
recA (FHE72_10180): recombinase RecA [K03553]
polA (FHE72_16480): DNA polymerase I [K02335; EC 2.7.7.7]
ruvA (FHE72_15820): Holliday junction branch migration protein RuvA [K03550]
ruvB (FHE72_15815): Holliday junction branch migration DNA helicase RuvB [K03551; EC 5.6.2.4]
recG (FHE72_09625): ATP-dependent DNA helicase RecG [K03655; EC 5.6.2.4]
FHE72_15640: ATP-dependent RecD-like DNA helicase [K03581; EC 3.1.11.5]
dnaE (FHE72_16570): DNA polymerase III subunit alpha [K02337; EC 2.7.7.7]
FHE72_09995: PolC-type DNA polymerase III [K03763; EC 2.7.7.7]
dnaN (FHE72_00010): DNA polymerase III subunit beta [K02338; EC 2.7.7.7]
dnaX (FHE72_00160): DNA polymerase III subunit gamma/tau [K02343; EC 2.7.7.7]
holA (FHE72_15385): DNA polymerase III subunit delta [K02340; EC 2.7.7.7]
holB (FHE72_00240): DNA polymerase III subunit delta' [K02341; EC 2.7.7.7]
FHE72_12585: 3'-5' exonuclease [K02342; EC 2.7.7.7]
priA (FHE72_09550): primosomal protein N' [K04066; EC 5.6.2.4]

This pathway is Homologous recombination - Rossellomorea vietnamensis.
KEGG pathway bvq03440
Class: Genetic Information Processing > Replication and repair
